Integrin signaling - Pseudocercospora fijiensis
KEGG pathway pfj04518
Organism: Pseudocercospora fijiensis (Eukaryotes > Fungi > Ascomycetes > Dothideomycetes)
Derived from the reference map by orthology, which does not show that the pathway is active here.

[Genes]
  MYCFIDRAFT_126279: enigma family member protein [K05760]
  MYCFIDRAFT_49571: hypothetical protein [K04392]
  MYCFIDRAFT_162904: hypothetical protein [K04393]
  GSK3 (MYCFIDRAFT_50287): serine/threonine protein kinase [K03083; EC 2.7.11.26]
  TOR2 (MYCFIDRAFT_205476): phosphatidylinositol 3-kinase tor2 [K07203; EC 2.7.11.1]
